Tetrahydrofolate interconversion in Levilactobacillus suantsaii

Class: One-carbon metabolism. Proteins placed by automatic annotation (unreviewed entries).

Member: formate--tetrahydrofolate ligase (EC 6.3.4.3). Genes: fhs (DXH47_06270, A0A4Q0VHZ9)
  (6S)-5,6,7,8-tetrahydrofolate + formate + ATP = (6R)-10-formyltetrahydrofolate + ADP + phosphate [RHEA:20221]
Member: methenyltetrahydrofolate cyclohydrolase (EC 3.5.4.9); methylenetetrahydrofolate dehydrogenase (NADP(+)) (EC 1.5.1.5). Genes: folD (DXH47_03215, A0A4V1LFJ4)
  (6R)-5,10-methenyltetrahydrofolate + H2O = (6R)-10-formyltetrahydrofolate + H(+) [RHEA:23700]
  (6R)-5,10-methylene-5,6,7,8-tetrahydrofolate + NADP(+) = (6R)-5,10-methenyltetrahydrofolate + NADPH [RHEA:22812]
